Organism: Stackebrandtia endophytica. Proteins placed by automatic annotation (unreviewed entries).

Sub-pathway: ppGpp from GTP
Step 1 of 2: GTP diphosphokinase (EC 2.7.6.5). Genes: FB566_5142 (A0A543B420)
  GTP + ATP = guanosine 3'-diphosphate 5'-triphosphate + AMP [RHEA:22088]

Pathway: ppGpp biosynthesis (purine metabolism) in Stackebrandtia endophytica.
